A KEGG organism pathway
Organism: Temnothorax longispinosus (Eukaryotes > Animals > Insects > Hymenoptera)
Genes are placed on KEGG's reference pathway by orthology. The organism may not use every step.
Only part of this genome's gene assignments is listed here.

[Reactions]
- [Protein]-L-serine + UDP-N-acetyl-D-galactosamine => Tn antigen. UDP-N-acetyl-D-galactosamine + [Protein]-L-serine <=> UDP + Tn antigen (R05907, EC 2.4.1.41). Catalysed by polypeptide N-acetylgalactosaminyltransferase: Pgant7 (139807974), 139809427, 139809435, Pgant5 (139810486), 139811691, Pgant9 (139815711), Pgant35a (139816517), Pgant2 (139820069).
- Tn antigen => Thomsen-Friedenreich antigen. UDP-D-galactose + Tn antigen <=> UDP + Thomsen-Friedenreich antigen (R05908, EC 2.4.1.122). Catalysed by glycoprotein-N-acetylgalactosamine 3-beta-galactosyltransferase: C1galta (139823020), 139825303.

Name of this pathway: Mucin type O-glycan biosynthesis - Temnothorax longispinosus
KEGG pathway tln00512
Class: Metabolism > Glycan biosynthesis and metabolism
